Primary bile acid biosynthesis - Antrostomus carolinensis (chuck-will's-widow)
KEGG pathway acar00120
Organism: Antrostomus carolinensis (chuck-will's-widow) (Eukaryotes > Animals > Birds > other Neoaves)
The steps and any description are KEGG's general ones. This genome's genes are matched to them by orthology.
Only part of this genome's gene assignments is listed here.
Class: Metabolism > Lipid metabolism

## Bile acid biosynthesis, cholesterol => cholate/chenodeoxycholate (module M00104, partly present)
(1) Cholesterol => 7alpha-Hydroxycholesterol. Cholesterol + Oxygen + [Reduced NADPH---hemoprotein reductase] <=> 7alpha-Hydroxycholesterol + [Oxidized NADPH---hemoprotein reductase] + H2O (R01463, EC 1.14.14.23). Catalysed by cholesterol 7alpha-monooxygenase: CYP7A1 (104524897).
(2) 7alpha-Hydroxycholesterol => 7alpha-Hydroxycholest-4-en-3-one. 7alpha-Hydroxycholesterol + NAD+ <=> 7alpha-Hydroxycholest-4-en-3-one + NADH + H+ (R04263, EC 1.1.1.181). Catalysed by cholest-5-ene-3beta,7alpha-diol 3beta-dehydrogenase: HSD3B7 (104528807).
(3) 7alpha-Hydroxycholest-4-en-3-one => 4-Cholesten-7alpha,12alpha-diol-3-one. 7alpha-Hydroxycholest-4-en-3-one + [Reduced NADPH---hemoprotein reductase] + Oxygen <=> 4-Cholesten-7alpha,12alpha-diol-3-one + [Oxidized NADPH---hemoprotein reductase] + H2O (R04826, EC 1.14.14.139). Catalysed by sterol 12-alpha-hydroxylase: CYP8B1 (104530672).
(4) 4-Cholesten-7alpha,12alpha-diol-3-one => 7alpha,12alpha-Dihydroxy-5beta-cholestan-3-one. 7alpha,12alpha-Dihydroxy-5beta-cholestan-3-one + NADP+ <=> 4-Cholesten-7alpha,12alpha-diol-3-one + NADPH + H+ (R04823, EC 1.3.1.3). Catalysed by 3-oxo-5-beta-steroid 4-dehydrogenase: AKR1D1 (104529203).
(5) 7alpha,12alpha-Dihydroxy-5beta-cholestan-3-one => 3alpha,7alpha,12alpha-Trihydroxy-5beta-cholestane. Reaction R04824 or R04825.
(6) 3alpha,7alpha,12alpha-Trihydroxy-5beta-cholestane => 3alpha,7alpha,12alpha,26-Tetrahydroxy-5beta-cholestane. 3alpha,7alpha,12alpha-Trihydroxy-5beta-cholestane + Oxygen + 2 H+ + 2 Reduced adrenal ferredoxin <=> 3alpha,7alpha,12alpha,26-Tetrahydroxy-5beta-cholestane + H2O + 2 Oxidized adrenal ferredoxin (R04807, EC 1.14.15.15). Catalysed by cholestanetriol 26-monooxygenase: CYP27A1 (104522074).
(7) 3alpha,7alpha,12alpha,26-Tetrahydroxy-5beta-cholestane <=> 3alpha,7alpha,12alpha-Trihydroxy-5beta-cholestan-26-al (R08759, EC 1.14.15.15). Catalysed by cholestanetriol 26-monooxygenase: CYP27A1.
(8) 3alpha,7alpha,12alpha-Trihydroxy-5beta-cholestan-26-al => 3alpha,7alpha,12alpha-Trihydroxy-5beta-cholestanoate. 3alpha,7alpha,12alpha-Trihydroxy-5beta-cholestan-26-al + Oxygen + 2 H+ + 2 Reduced adrenal ferredoxin <=> 3alpha,7alpha,12alpha-Trihydroxy-5beta-cholestanoate + H2O + 2 Oxidized adrenal ferredoxin (R08761, EC 1.14.15.15). Catalysed by cholestanetriol 26-monooxygenase: CYP27A1.
(9) 3alpha,7alpha,12alpha-Trihydroxy-5beta-cholestanoate => (25R)-3alpha,7alpha,12alpha-Trihydroxy-5beta-cholestan-26-oyl-CoA. Reaction R08733.
(10) (25R)-3alpha,7alpha,12alpha-Trihydroxy-5beta-cholestan-26-oyl-CoA <=> (25S)-3alpha,7alpha,12alpha-Trihydroxy-5beta-cholestan-26-oyl-CoA (R08734, EC 5.1.99.4). Catalysed by alpha-methylacyl-CoA racemase: 104527544.
(11) (25S)-3alpha,7alpha,12alpha-Trihydroxy-5beta-cholestan-26-oyl-CoA => (24E)-3alpha,7alpha,12alpha-Trihydroxy-5beta-cholest-24-enoyl-CoA. (25S)-3alpha,7alpha,12alpha-Trihydroxy-5beta-cholestan-26-oyl-CoA + Acceptor <=> (24E)-3alpha,7alpha,12alpha-Trihydroxy-5beta-cholest-24-enoyl-CoA + Reduced acceptor (R08735, EC 1.17.99.3). Catalysed by 3alpha,7alpha,12alpha-trihydroxy-5beta-cholestanoyl-CoA 24-hydroxylase: ACOX2 (104532473).
(12) (24E)-3alpha,7alpha,12alpha-Trihydroxy-5beta-cholest-24-enoyl-CoA => (24R,25R)-3alpha,7alpha,12alpha,24-Tetrahydroxy-5beta-cholestanoyl-CoA. Reaction R04813.
(13) (24R,25R)-3alpha,7alpha,12alpha,24-Tetrahydroxy-5beta-cholestanoyl-CoA => 3alpha,7alpha,12alpha-Trihydroxy-5beta-24-oxocholestanoyl-CoA. Reaction R04812.
(14) 3alpha,7alpha,12alpha-Trihydroxy-5beta-24-oxocholestanoyl-CoA => Choloyl-CoA. Propanoyl-CoA + Choloyl-CoA <=> CoA + 3alpha,7alpha,12alpha-Trihydroxy-5beta-24-oxocholestanoyl-CoA (R03719, EC 2.3.1.176). Catalysed by sterol carrier protein 2: 104528412.
(15) Choloyl-CoA => Cholic acid. Choloyl-CoA + H2O <=> Cholic acid + CoA (R07296, EC 3.1.2.27). Catalysed by bile acid-CoA:amino acid N-acyltransferase: 104522067.
(16) From the product of step 2: 7alpha-Hydroxycholest-4-en-3-one => 7alpha-Hydroxy-5beta-cholestan-3-one. 7alpha-Hydroxy-5beta-cholestan-3-one + NADP+ <=> 7alpha-Hydroxycholest-4-en-3-one + NADPH + H+ (R04817, EC 1.3.1.3). Catalysed by 3-oxo-5-beta-steroid 4-dehydrogenase: AKR1D1.
(17) 7alpha-Hydroxy-5beta-cholestan-3-one => 3alpha,7alpha-Dihydroxy-5beta-cholestane. Reaction R04818 or R04819.
(18) 3alpha,7alpha-Dihydroxy-5beta-cholestane => 3alpha,7alpha,26-Trihydroxy-5beta-cholestane. 3alpha,7alpha-Dihydroxy-5beta-cholestane + Oxygen + 2 H+ + 2 Reduced adrenal ferredoxin <=> 3alpha,7alpha,26-Trihydroxy-5beta-cholestane + H2O + 2 Oxidized adrenal ferredoxin (R04806, EC 1.14.15.15). Catalysed by cholestanetriol 26-monooxygenase: CYP27A1.
(19) 3alpha,7alpha,26-Trihydroxy-5beta-cholestane <=> 3alpha,7alpha-Dihydroxy-5beta-cholestan-26-al (R08758, EC 1.14.15.15). Catalysed by cholestanetriol 26-monooxygenase: CYP27A1.
(20) 3alpha,7alpha-Dihydroxy-5beta-cholestan-26-al => 3alpha,7alpha-Dihydroxy-5beta-cholestanate. 3alpha,7alpha-Dihydroxy-5beta-cholestan-26-al + Oxygen + 2 H+ + 2 Reduced adrenal ferredoxin <=> 3alpha,7alpha-Dihydroxy-5beta-cholestanate + H2O + 2 Oxidized adrenal ferredoxin (R08760, EC 1.14.15.15). Catalysed by cholestanetriol 26-monooxygenase: CYP27A1.
(21) 3alpha,7alpha-Dihydroxy-5beta-cholestanate => (25R)-3alpha,7alpha-Dihydroxy-5beta-cholestanoyl-CoA. Reaction R08738.
(22) (25R)-3alpha,7alpha-Dihydroxy-5beta-cholestanoyl-CoA <=> (25S)-3alpha,7alpha-Dihydroxy-5beta-cholestanoyl-CoA (R08739, EC 5.1.99.4). Catalysed by alpha-methylacyl-CoA racemase: 104527544.
(23) (25S)-3alpha,7alpha-Dihydroxy-5beta-cholestanoyl-CoA => (24E)-3alpha,7alpha-Dihydroxy-5beta-cholest-24-enoyl-CoA. (25S)-3alpha,7alpha-Dihydroxy-5beta-cholestanoyl-CoA + Acceptor <=> (24E)-3alpha,7alpha-Dihydroxy-5beta-cholest-24-enoyl-CoA + Reduced acceptor (R08740, EC 1.17.99.3). Catalysed by 3alpha,7alpha,12alpha-trihydroxy-5beta-cholestanoyl-CoA 24-hydroxylase: ACOX2.
(24) (24E)-3alpha,7alpha-Dihydroxy-5beta-cholest-24-enoyl-CoA => (24R,25R)-3alpha,7alpha,24-Trihydroxy-5beta-cholestanoyl-CoA. Reaction R04809.
(25) (24R,25R)-3alpha,7alpha,24-Trihydroxy-5beta-cholestanoyl-CoA => 3alpha,7alpha-Dihydroxy-5beta-24-oxocholestanoyl-CoA. Reaction R04810.
(26) 3alpha,7alpha-Dihydroxy-5beta-24-oxocholestanoyl-CoA => Chenodeoxycholoyl-CoA. Propanoyl-CoA + Chenodeoxycholoyl-CoA <=> CoA + 3alpha,7alpha-Dihydroxy-5beta-24-oxocholestanoyl-CoA (R04811, EC 2.3.1.176). Catalysed by sterol carrier protein 2: 104528412.
(27) Chenodeoxycholoyl-CoA => Chenodeoxycholate. Chenodeoxycholate + CoA <=> Chenodeoxycholoyl-CoA + H2O (R03974, EC 3.1.2.27). Catalysed by bile acid-CoA:amino acid N-acyltransferase: 104522067.

## Conjugated bile acid biosynthesis, cholate => taurocholate/glycocholate (module M00106, partly present)
(1) Cholic acid => Choloyl-CoA. Reaction R02794.
(2) Choloyl-CoA => Taurocholate. Choloyl-CoA + Taurine <=> CoA + Taurocholate (R03720, EC 2.3.1.65). Catalysed by bile acid-CoA:amino acid N-acyltransferase: 104522067.
(3) From the product of step 1: Choloyl-CoA => Glycocholate. Choloyl-CoA + Glycine <=> CoA + Glycocholate (R03718, EC 2.3.1.65). Catalysed by bile acid-CoA:amino acid N-acyltransferase: 104522067.

## Further reactions
  Cholesterol => Cerebrosterol. Cholesterol + [Reduced NADPH---hemoprotein reductase] + Oxygen <=> Cerebrosterol + [Oxidized NADPH---hemoprotein reductase] + H2O (R07207, EC 1.14.14.25). Catalysed by cholesterol 24-hydroxylase: CYP46A1 (104529127).
  Cerebrosterol => (24S)-Cholest-5-ene-3beta,7alpha,24-triol. Cerebrosterol + [Reduced NADPH---hemoprotein reductase] + Oxygen <=> (24S)-Cholest-5-ene-3beta,7alpha,24-triol + [Oxidized NADPH---hemoprotein reductase] + H2O (R07208, EC 1.14.14.26). Catalysed by 24-hydroxycholesterol 7alpha-hydroxylase: CYP39A1 (104518022).
  (24S)-Cholest-5-ene-3beta,7alpha,24-triol => 7alpha,24-Dihydroxy-4-cholesten-3-one. (24S)-Cholest-5-ene-3beta,7alpha,24-triol + NAD+ <=> 7alpha,24-Dihydroxy-4-cholesten-3-one + NADH + H+ (R08721, EC 1.1.1.181). Catalysed by cholest-5-ene-3beta,7alpha-diol 3beta-dehydrogenase: HSD3B7.
  Cholesterol => 25-Hydroxycholesterol. Cholesterol + Reduced acceptor + Oxygen <=> 25-Hydroxycholesterol + Acceptor + H2O (R07218, EC 1.14.99.38). Catalysed by cholesterol 25-hydroxylase: CH25H (104520308).
  25-Hydroxycholesterol => Cholest-5-ene-3beta,7alpha,25-triol. 25-Hydroxycholesterol + [Reduced NADPH---hemoprotein reductase] + Oxygen <=> Cholest-5-ene-3beta,7alpha,25-triol + [Oxidized NADPH---hemoprotein reductase] + H2O (R07209, EC 1.14.14.29). Catalysed by 25/26-hydroxycholesterol 7alpha-hydroxylase: CYP7B1 (104522382).
  Cholest-5-ene-3beta,7alpha,25-triol => 7alpha,25-Dihydroxy-4-cholesten-3-one. Cholest-5-ene-3beta,7alpha,25-triol + NAD+ <=> 7alpha,25-Dihydroxy-4-cholesten-3-one + NADH + H+ (R08723, EC 1.1.1.181). Catalysed by cholest-5-ene-3beta,7alpha-diol 3beta-dehydrogenase: HSD3B7.
  Cholesterol => Cholest-5-ene-3beta,26-diol. Cholesterol + Oxygen + 2 H+ + 2 Reduced adrenal ferredoxin <=> Cholest-5-ene-3beta,26-diol + H2O + 2 Oxidized adrenal ferredoxin (R08505, EC 1.14.15.15). Catalysed by cholestanetriol 26-monooxygenase: CYP27A1.
  Cholest-5-ene-3beta,26-diol => 7alpha,27-Dihydroxycholesterol. Cholest-5-ene-3beta,26-diol + [Reduced NADPH---hemoprotein reductase] + Oxygen <=> 7alpha,27-Dihydroxycholesterol + [Oxidized NADPH---hemoprotein reductase] + H2O (R07372, EC 1.14.14.23, 1.14.14.29). Catalysed by cholesterol 7alpha-monooxygenase: CYP7A1; 25/26-hydroxycholesterol 7alpha-hydroxylase: CYP7B1.
  7alpha,27-Dihydroxycholesterol => 7alpha,26-Dihydroxy-4-cholesten-3-one. 7alpha,27-Dihydroxycholesterol + NAD+ <=> 7alpha,26-Dihydroxy-4-cholesten-3-one + NADH + H+ (R08724, EC 1.1.1.181). Catalysed by cholest-5-ene-3beta,7alpha-diol 3beta-dehydrogenase: HSD3B7.
  3beta-Hydroxy-5-cholestenoate => 3beta,7alpha-Dihydroxy-5-cholestenoate. 3beta-Hydroxy-5-cholestenoate + Oxygen + NADPH + H+ <=> 3beta,7alpha-Dihydroxy-5-cholestenoate + NADP+ + H2O (R08727, EC 1.14.14.29). Catalysed by 25/26-hydroxycholesterol 7alpha-hydroxylase: CYP7B1.
  3beta,7alpha-Dihydroxy-5-cholestenoate => 7alpha-Hydroxy-3-oxo-4-cholestenoate. 3beta,7alpha-Dihydroxy-5-cholestenoate + NAD+ <=> 7alpha-Hydroxy-3-oxo-4-cholestenoate + NADH + H+ (R08728, EC 1.1.1.181). Catalysed by cholest-5-ene-3beta,7alpha-diol 3beta-dehydrogenase: HSD3B7.
  3alpha,7alpha-Dihydroxy-5beta-cholestane => 3alpha,7alpha,12alpha-Trihydroxy-5beta-cholestane. 3alpha,7alpha-Dihydroxy-5beta-cholestane + [Reduced NADPH---hemoprotein reductase] + Oxygen <=> 3alpha,7alpha,12alpha-Trihydroxy-5beta-cholestane + [Oxidized NADPH---hemoprotein reductase] + H2O (R07204, EC 1.14.14.139). Catalysed by sterol 12-alpha-hydroxylase: CYP8B1.
  Glycine + Chenodeoxycholoyl-CoA => Glycochenodeoxycholate. Chenodeoxycholoyl-CoA + Glycine <=> Glycochenodeoxycholate + CoA (R08744, EC 2.3.1.65). Catalysed by bile acid-CoA:amino acid N-acyltransferase: 104522067.
  Taurine + Chenodeoxycholoyl-CoA => Taurochenodeoxycholate. Chenodeoxycholoyl-CoA + Taurine <=> Taurochenodeoxycholate + CoA (R08745, EC 2.3.1.65). Catalysed by bile acid-CoA:amino acid N-acyltransferase: 104522067.
